One subsystem of EMBL GEMs Marinobacter lutaoensis T5054, a genome-scale metabolic model of Marinobacter lutaoensis T5054: 13 reactions and 18 genes.
The model file names no subsystems; reactions are grouped by the subsystem or pathway that their identifiers have in BiGG, VMH, KEGG or MetaCyc, so a group may be only a fragment of its pathway.

reaction | equation | compartment | EC | gene rule | PMID
Oxoglutarate dehydrogenase (dihydrolipoamide S-succinyltransferase) | CoA + S Succinyldihydrolipoamide -> Succinyl-CoA + Dihydrolipoamide | cytosol | 2.3.1.61 | WP_076723900.1 | -
Succinyl-CoA synthetase (ADP-forming) | ATP + CoA + Succinate <-> ADP + Phosphate + Succinyl-CoA | cytosol | 6.2.1.5 | WP_076723902.1 and WP_076723903.1 | -
Fumarase | Fumarate + H2O <-> L-Malate | cytosol | 4.2.1.2 | WP_076724334.1 or WP_076724797.1 | -
Malate dehydrogenase | L-Malate + NAD+ <-> H+ + NADH + Oxaloacetate | cytosol | 1.1.1.37 | WP_076724499.1 | -
Citrate synthase | Acetyl-CoA + H2O + Oxaloacetate -> Citrate + CoA + H+ | cytosol | 2.3.3.3 | WP_076723077.1 or WP_076723894.1 | -
Aconitase | Citrate <-> Isocitrate | cytosol | 4.2.1.3 | WP_076722977.1 or WP_076725053.1 | -
Aconitase (half-reaction B, Isocitrate hydro-lyase) | Cis-Aconitate + H2O <-> Isocitrate | cytosol | 4.2.1.3 | WP_076722977.1 or WP_076725053.1 | -
Isocitrate dehydrogenase (NADP) | Isocitrate + NADP+ <-> 2-Oxoglutarate + CO2 + NADPH | cytosol | 1.1.1.42 | WP_076723432.1 | -
2-Oxogluterate dehydrogenase | 2-Oxoglutarate + CoA + NAD+ -> CO2 + NADH + Succinyl-CoA | cytosol | 2.3.1.61 | WP_076723899.1 and WP_076723900.1 and WP_076723901.1 | -
Aconitase (half-reaction A, Citrate hydro-lyase) | Citrate <-> Cis-Aconitate + H2O | cytosol | 4.2.1.3 | WP_076722977.1 or WP_076725053.1 | -
Malate dehydrogenase (ubiquinone 8 as acceptor) | L-Malate + Ubiquinone-8 -> Oxaloacetate + Ubiquinol-8 | cytosol | - | WP_076724789.1 | -
Malate dehydrogenase (menaquinone 8 as acceptor) | L-Malate + Menaquinone 8 -> Menaquinol 8 + Oxaloacetate | cytosol | - | WP_076724789.1 | -
Succinate dehydrogenase | FADH2 + Fumarate -> FAD + Succinate | cytosol | 1.3.5.1 | WP_076723895.1 and WP_076723897.1 and WP_076723898.1 and WP_084206809.1 | -

Genes: WP_076722977.1, WP_076725053.1, WP_076723900.1, WP_076723899.1, WP_076723901.1, WP_076723077.1, WP_076723894.1, WP_076724334.1, WP_076724797.1, WP_076723432.1, WP_076724499.1, WP_076724789.1, WP_076723895.1, WP_076723897.1, WP_076723898.1, WP_084206809.1, WP_076723902.1, WP_076723903.1

Subsystem: Citric Acid Cycle